One subsystem of EMBL GEMs Rheinheimera perlucida DSM 18276, a genome-scale metabolic model of Rheinheimera perlucida DSM 18276: 3 reactions and 3 genes.
The model file names no subsystems; reactions are grouped by the subsystem or pathway that their identifiers have in BiGG, VMH, KEGG or MetaCyc, so a group may be only a fragment of its pathway.

- CMP + CTP ⇌ 2 CDP in the cytosol. Adenylate kinase, encoded by WP_019674839.1.
- CTP + DCMP ⇌ CDP + DCDP in the cytosol. Adenylate kinase, encoded by WP_019674839.1.
- ATP + H+ + Sulfate → Adenosine 5'-phosphosulfate + Diphosphate in the cytosol. Sulfate adenylyltransferase (EC 2.7.7.4), encoded by WP_019674706.1 and WP_019674707.1.

Genes: WP_019674839.1, WP_019674706.1, WP_019674707.1

Subsystem: Nucleotides